Lipoprotein biosynthesis (signal peptide cleavage) in Aerococcus sanguinicola

Class: Protein modification. Proteins placed by automatic annotation (unreviewed entries).

Other members. Genes: lspA (AWM72_08040, A0A0X8FCF2)
